Organism: Sediminibacterium ginsengisoli. Proteins placed by automatic annotation (unreviewed entries).

Sub-pathway: L-leucine from 3-methyl-2-oxobutanoate
Step 2 of 4: 3-isopropylmalate dehydratase (EC 4.2.1.33). Genes: SAMN04488132_11251 (A0A1T4RGQ4), leuC (SAMN04488132_11252, A0A1T4RH09)
  (2R,3S)-3-isopropylmalate = (2S)-2-isopropylmalate [RHEA:32287]
Step 3 of 4: 3-isopropylmalate dehydrogenase (EC 1.1.1.85). Genes: leuB (SAMN04488132_11249, A0A1T4RGQ0)
  (2R,3S)-3-isopropylmalate + NAD(+) = 4-methyl-2-oxopentanoate + CO2 + NADH [RHEA:32271]
Step 4 of 4: branched-chain-amino-acid transaminase (EC 2.6.1.42). Genes: ilvE (SAMN04488132_11248, A0A1T4RGX2)
  L-leucine + 2-oxoglutarate = 4-methyl-2-oxopentanoate + L-glutamate [RHEA:18321]
  L-valine + 2-oxoglutarate = 3-methyl-2-oxobutanoate + L-glutamate [RHEA:24813]
  L-isoleucine + 2-oxoglutarate = (S)-3-methyl-2-oxopentanoate + L-glutamate [RHEA:24801]
Step 4 of 4: branched-chain-amino-acid transaminase (EC 2.6.1.42). Genes: SAMN04488132_1078 (A0A1T4PX50)
  L-isoleucine + 2-oxoglutarate = (S)-3-methyl-2-oxopentanoate + L-glutamate [RHEA:24801]
  L-valine + 2-oxoglutarate = 3-methyl-2-oxobutanoate + L-glutamate [RHEA:24813]
  L-leucine + 2-oxoglutarate = 4-methyl-2-oxopentanoate + L-glutamate [RHEA:18321]

Pathway: L-leucine biosynthesis (amino-acid biosynthesis) in Sediminibacterium ginsengisoli.
